S-adenosyl-L-methionine biosynthesis in Marinobacter vinifirmus

Class: Amino-acid biosynthesis. Proteins placed by automatic annotation (unreviewed entries).

Sub-pathway: S-adenosyl-L-methionine from L-methionine
Step 1 of 1: methionine adenosyltransferase (EC 2.5.1.6). Genes: metK (B9Q17_14035, A0A7Z1DX81)
  L-methionine + ATP + H2O = S-adenosyl-L-methionine + phosphate + diphosphate [RHEA:21080]
